# 7 > 9 > 4

Organism: Solanum tuberosum
Source: MapMan bin assignment (Mercator4 v7, UniTato)

Genes assigned to this bin (1):
- Soltu.DM.08G029770

Identifier: 7.9.4
Parent bin: Coenzyme metabolism > NAD/NADP biosynthesis
